Urate degradation in Paraburkholderia phenazinium

Class: Purine metabolism. Proteins placed by automatic annotation (unreviewed entries).

Sub-pathway: (S)-allantoin from urate
Step 3 of 3: 2-oxo-4-hydroxy-4-carboxy-5-ureidoimidazoline decarboxylase (EC 4.1.1.97). Genes: SAMN05444165_4633 (A0A1N6KTD6)
  5-hydroxy-2-oxo-4-ureido-2,5-dihydro-1H-imidazole-5-carboxylate + H(+) = (S)-allantoin + CO2 [RHEA:26301]
